MapMan bin: Coenzyme metabolism > tetrahydrofolate synthesis > dihydrofolate reductase
Species: Arabidopsis thaliana
Database: MapMan bin assignment (Mercator4 X4, Ensembl Plants 39)
Identifier: 7.5.5
Parent bin: Coenzyme metabolism > tetrahydrofolate synthesis

Genes assigned to this bin (3):
- THY-1 (thymidylate synthase 1)
- THY-2 (thymidylate synthase 2)
- AT2G21550 (Bifunctional dihydrofolate reductase/thymidylate synthase)
